A KEGG organism pathway
Organism: Shewanella psychromarinicola (Prokaryotes > Bacteria > other Gammaproteobacteria > Shewanella)
Derived from the reference map by orthology, which does not show that the pathway is active here.

Reaction sequence 1:
(1) L-Aspartate => 4-Phospho-L-aspartate. ATP + L-Aspartate <=> ADP + 4-Phospho-L-aspartate (R00480, EC 2.7.2.4). Catalysed by aspartate kinase: lysC (EGC80_01595); bifunctional aspartokinase / homoserine dehydrogenase 1: EGC80_10405; bifunctional aspartokinase / homoserine dehydrogenase 2: EGC80_07410.
(2) 4-Phospho-L-aspartate => L-Aspartate 4-semialdehyde. L-Aspartate 4-semialdehyde + Orthophosphate + NADP+ <=> 4-Phospho-L-aspartate + NADPH + H+ (R02291, EC 1.2.1.11). Catalysed by aspartate-semialdehyde dehydrogenase: EGC80_19400.
(3) L-Aspartate 4-semialdehyde <=> L-Homoserine. L-Homoserine + NAD+ <=> L-Aspartate 4-semialdehyde + NADH + H+ (R01773, EC 1.1.1.3). Catalysed by bifunctional aspartokinase / homoserine dehydrogenase 1: EGC80_10405; bifunctional aspartokinase / homoserine dehydrogenase 2: EGC80_07410. Alternatively: L-Homoserine + NADP+ <=> L-Aspartate 4-semialdehyde + NADPH + H+ (R01775, EC 1.1.1.3). Catalysed by bifunctional aspartokinase / homoserine dehydrogenase 1: EGC80_10405; bifunctional aspartokinase / homoserine dehydrogenase 2: EGC80_07410.
(4) L-Homoserine => O-Phospho-L-homoserine. ATP + L-Homoserine <=> ADP + O-Phospho-L-homoserine (R01771, EC 2.7.1.39). Catalysed by homoserine kinase: EGC80_10410.
(5) O-Phospho-L-homoserine => L-Threonine. O-Phospho-L-homoserine + H2O <=> L-Threonine + Orthophosphate (R01466, EC 4.2.3.1). Catalysed by threonine synthase: EGC80_10415.

Reaction sequence 2:
(1) 3-Phospho-D-glycerate <=> 3-Phosphonooxypyruvate. 3-Phospho-D-glycerate + NAD+ <=> 3-Phosphonooxypyruvate + NADH + H+ (R01513, EC 1.1.1.95). Catalysed by D-3-phosphoglycerate dehydrogenase / 2-oxoglutarate reductase: EGC80_01415.
(2) 3-Phosphonooxypyruvate <=> O-Phospho-L-serine. O-Phospho-L-serine + 2-Oxoglutarate <=> 3-Phosphonooxypyruvate + L-Glutamate (R04173, EC 2.6.1.52). Catalysed by phosphoserine aminotransferase: serC (EGC80_15360).
(3) O-Phospho-L-serine => L-Serine. O-Phospho-L-serine + H2O <=> L-Serine + Orthophosphate (R00582, EC 3.1.3.3). Catalysed by phosphoserine phosphatase: serB (EGC80_21410).

Reaction sequence 3:
(1) Choline => Betaine aldehyde. Choline + Acceptor <=> Betaine aldehyde + Reduced acceptor (R01025, EC 1.1.99.1). Catalysed by choline dehydrogenase: EGC80_16625, betA (EGC80_16655).
(2) Betaine aldehyde => Betaine. Betaine aldehyde + NAD+ + H2O <=> Betaine + NADH + 2 H+ (R02565, EC 1.2.1.8). Catalysed by betaine-aldehyde dehydrogenase: EGC80_16650. Alternatively: Betaine aldehyde + NADP+ + H2O <=> Betaine + NADPH + 2 H+ (R02566, EC 1.2.1.8). Catalysed by betaine-aldehyde dehydrogenase: EGC80_16650.

Reaction sequence 4:
(1) Glycine + Lipoylprotein <=> [Protein]-S8-aminomethyldihydrolipoyllysine + CO2 (R03425, EC 1.4.4.2). Catalysed by glycine cleavage system P protein (glycine dehydrogenase): EGC80_00720.
(2) [Protein]-S8-aminomethyldihydrolipoyllysine + Tetrahydrofolate <=> Dihydrolipoylprotein + 5,10-Methylenetetrahydrofolate + Ammonia (R04125, EC 2.1.2.10). Catalysed by glycine cleavage system T protein (aminomethyltransferase): gcvT (EGC80_00730).
(3) Dihydrolipoylprotein => Lipoylprotein. Dihydrolipoylprotein + NAD+ <=> Lipoylprotein + NADH + H+ (R03815, EC 1.8.1.4). Catalysed by dihydrolipoyl dehydrogenase: lpdA (EGC80_06080).
(4) From the substrate of step 2: Glycine + Tetrahydrofolate => Ammonia + 5,10-Methylenetetrahydrofolate. Glycine + Tetrahydrofolate + NAD+ <=> 5,10-Methylenetetrahydrofolate + Ammonia + CO2 + NADH + H+ (R01221, EC 1.4.1.27). Catalysed by glycine cleavage system P protein (glycine dehydrogenase): EGC80_00720; dihydrolipoyl dehydrogenase: lpdA; glycine cleavage system T protein (aminomethyltransferase): gcvT; glycine cleavage system H protein: gcvH (EGC80_00725).

Further reactions:
  Glycine <=> L-Serine. 5,10-Methylenetetrahydrofolate + Glycine + H2O <=> Tetrahydrofolate + L-Serine (R00945, EC 2.1.2.1). Catalysed by glycine hydroxymethyltransferase: EGC80_21260.
  L-Serine => Pyruvate. L-Serine <=> Pyruvate + Ammonia (R00220, EC 4.3.1.17, 4.3.1.19). Catalysed by L-serine dehydratase: EGC80_14115; threonine dehydratase: ilvA (EGC80_02230).
  L-Threonine <=> Glycine. L-Threonine <=> Glycine + Acetaldehyde (R00751, EC 4.1.2.48). Catalysed by threonine aldolase: EGC80_11665.
  Glycine <=> L-2-Amino-3-oxobutanoic acid. Acetyl-CoA + Glycine <=> CoA + L-2-Amino-3-oxobutanoic acid (R00371, EC 2.3.1.29). Catalysed by glycine C-acetyltransferase: EGC80_04380.
  Glycine <=> Glyoxylate. Glycine + 2-Oxoglutarate <=> Glyoxylate + L-Glutamate (R00372, EC 2.6.1.44). Catalysed by alanine-glyoxylate transaminase / serine-glyoxylate transaminase / serine-pyruvate transaminase: EGC80_02225.
  Glycine <=> L-Allothreonine. L-Allothreonine <=> Glycine + Acetaldehyde (R06171, EC 4.1.2.48). Catalysed by threonine aldolase: EGC80_11665.
  L-Threonine => 2-Oxobutanoate. L-Threonine <=> 2-Oxobutanoate + Ammonia (R00996, EC 4.3.1.19). Catalysed by threonine dehydratase: ilvA.
  L-Threonine => L-2-Amino-3-oxobutanoic acid. L-Threonine + NAD+ <=> L-2-Amino-3-oxobutanoic acid + NADH + H+ (R01465, EC 1.1.1.103). Catalysed by threonine 3-dehydrogenase: EGC80_04385.
  L-Serine <=> Hydroxypyruvate. L-Serine + Pyruvate <=> Hydroxypyruvate + L-Alanine (R00585, EC 2.6.1.51). Catalysed by alanine-glyoxylate transaminase / serine-glyoxylate transaminase / serine-pyruvate transaminase: EGC80_02225.
  L-Serine <=> Glycine. L-Serine + Glyoxylate <=> Hydroxypyruvate + Glycine (R00588, EC 2.6.1.45). Catalysed by alanine-glyoxylate transaminase / serine-glyoxylate transaminase / serine-pyruvate transaminase: EGC80_02225.
  L-Serine <=> D-Serine (R00589, EC 5.1.1.10). Catalysed by amino-acid racemase: EGC80_16885.
  L-Serine => Phosphatidylserine. CDP-diacylglycerol + L-Serine <=> CMP + Phosphatidylserine (R01800, EC 2.7.8.8). Catalysed by CDP-diacylglycerol---serine O-phosphatidyltransferase: EGC80_16800.
  L-Serine => L-Tryptophan. L-Serine + Indoleglycerol phosphate <=> L-Tryptophan + D-Glyceraldehyde 3-phosphate + H2O (R02722, EC 4.2.1.20). Catalysed by tryptophan synthase alpha chain: EGC80_13530; tryptophan synthase beta chain: trpB (EGC80_13535).
  D-Glycerate <=> Hydroxypyruvate. D-Glycerate + NAD+ <=> Hydroxypyruvate + NADH + H+ (R01388, EC 1.1.1.29). Catalysed by glycerate dehydrogenase: EGC80_09525.
  D-Glycerate => 2-Phospho-D-glycerate. D-Glycerate + ATP <=> 2-Phospho-D-glycerate + ADP (R08572, EC 2.7.1.165). Catalysed by glycerate 2-kinase: EGC80_12725.
  2-Phospho-D-glycerate <=> 3-Phospho-D-glycerate (R01518, EC 5.4.2.12). Catalysed by 2,3-bisphosphoglycerate-independent phosphoglycerate mutase: EGC80_04695.

The pathway described above: Glycine, serine and threonine metabolism - Shewanella psychromarinicola
KEGG pathway spsr00260
Class: Metabolism > Amino acid metabolism

Serine is derived from 3-phospho-D-glycerate, an intermediate of glycolysis, and glycine is derived from serine. Threonine is an essential amino acid, which animals cannot synthesize. In bacteria and plants, threonine is derived from aspartate.

Modules complete in this genome:
  Serine biosynthesis, glycerate-3P => serine (M00020)
  Threonine biosynthesis, aspartate => homoserine => threonine (M00018)
  Betaine biosynthesis, choline => betaine (M00555)
  Glycine cleavage system (M00621)
